DNA replication in Companilactobacillus tucceti DSM 20183

Class: Genetic information processing. Proteins placed by automatic annotation (unreviewed entries).

Member: ribonucleoside-diphosphate reductase (EC 1.17.4.1). Genes: FC72_GL000822 (A0A0R1J670), FC72_GL000823 (A0A0R1J8G4)
  a 2'-deoxyribonucleoside 5'-diphosphate + [thioredoxin]-disulfide + H2O = a ribonucleoside 5'-diphosphate + [thioredoxin]-dithiol [RHEA:23252]
